Sulfur metabolism - Candidatus Saccharimonas aalborgensis
KEGG pathway saal00920
Organism: Candidatus Saccharimonas aalborgensis (Prokaryotes > Bacteria > Bacteria incertae sedis > Saccharimonas)
Derived from the reference map by orthology, which does not show that the pathway is active here.
Class: Metabolism > Energy metabolism

Reactions:
  Thiosulfate => Tetrathionate. 2 Thiosulfate + Decylubiquinone <=> Tetrathionate + Decylubiquinol (R07177, EC 1.8.5.2). Catalysed by thiosulfate dehydrogenase (quinone) large subunit: L336_0726.
  Thiosulfate => Sulfite. Thiosulfate + Cyanide ion <=> Sulfite + Thiocyanate (R01931, EC 2.8.1.1). Catalysed by thiosulfate sulfurtransferase: L336_0728.
